# Kif21b
Organism: Rattus norvegicus (translated from human by orthology)
Evidence: text mining, prediction, high-throughput screens or automatic expansion of pathway diagrams; not curated as such by hand
Identifier: F1M5N7
Protein name: Kinesin-like protein KIF21B

Text-mined or predicted regulation:
1. Transcription factors without a cited paper, each regulates transcription of Kif21b: A0A8I5ZMQ8, E2f4, Egr1, Esr1, Ets1, Fos, Hnf4a, Spi1 [PAZAR, DoRothEA confidence D]; Gata2 [JASPAR, PAZAR, DoRothEA confidence C]; Nfyb [ReMap, DoRothEA confidence D]; Nr2f1 [HOCOMOCO, ReMap, DoRothEA confidence C]; Tfap2c [HOCOMOCO, PAZAR, DoRothEA confidence C]